Organism: Pannonibacter phragmitetus. Proteins placed by automatic annotation (unreviewed entries).

Sub-pathway: dUMP from dCTP (dUTP route)
Step 2 of 2: dUTP diphosphatase (EC 3.6.1.23). Genes: dut (APZ00_04720, A0A0U3PC23)
  dUTP + H2O = dUMP + diphosphate + H(+) [RHEA:10248]

Pathway: dUMP biosynthesis (pyrimidine metabolism) in Pannonibacter phragmitetus.
